Organism: Dioscorea dumetorum
Source: MapMan bin assignment (PLAZA 5.0)

Genes assigned to this bin (1):
- DDU274G0129

MapMan bin: Photosynthesis > photophosphorylation > ATP synthase complex > peripheral CF1 subcomplex > subunit delta
Identifier: 1.1.9.2.4
Parent bin: Photosynthesis > photophosphorylation > ATP synthase complex > peripheral CF1 subcomplex
